RNA processing > RNA modification > mRNA methylation > N6-methyladenosine demethylation
Brassica oleracea, MapMan bin assignment (PLAZA 5.0)

Identifier: 16.5.8.3
Parent bin: RNA processing > RNA modification > mRNA methylation
Child terms with annotated genes: RNA processing > RNA modification > mRNA methylation > N6-methyladenosine demethylation > demethylase (ALKBH9) (2); RNA processing > RNA modification > mRNA methylation > N6-methyladenosine demethylation > demethylase (ALKBH10) (2)

RNA processing > RNA modification > mRNA methylation > N6-methyladenosine demethylation > demethylase (ALKBH9) (2):
BolC7t40907H BolC6t35513H

RNA processing > RNA modification > mRNA methylation > N6-methyladenosine demethylation > demethylase (ALKBH10) (2):
- BolC9t53167H
- BolSC55t61231H
